One subsystem of Corynebacterium-Pseudopelargi (paromita98/RECONSTRUCTION-OF-GENOME-SCALE-METABOLIC-MODEL), a genome-scale metabolic model of Corynebacterium pseudopelargi: 3 reactions and 2 genes.

reaction | equation | compartment | EC | gene rule | PMID
ATP:nicotinamide-nucleotide adenylyltransferase | ATP + Nicotinamide ribonucleotide <-> PPi + NAD | cytosol | 2.7.7.18 | NZ_CP033898_1_573096_573707 | -
ATP:nicotinamide-nucleotide adenylyltransferase | ATP + Nicotinate ribonucleotide <-> PPi + Deamido-NAD | cytosol | 2.7.7.18 | NZ_CP033898_1_573096_573707 | -
deamido-NAD+:ammonia ligase (AMP-forming) | NH3 + ATP + Deamido-NAD -> PPi + 2 H+ + NAD + AMP | cytosol | 6.3.1.5 | NZ_CP033898_1_479416_478607 | -

Subsystem: NAD de novo biosynthesis IV (anaerobic)